Reactions without an EC number in the metabolic network rhea_YEAST of Saccharomyces cerevisiae (strain ATCC 204508 / S288c) (Baker's yeast)

- H(+) (translocated) <=> H(+) [generic compartment 1]
- hexadecanoate + H(+) + 1-hexadecanoyl-sn-glycero-3-phosphoethanolamine <=> 1,2-dihexadecanoyl-sn-glycero-3-phosphoethanolamine + H2O [generic compartment 1]. Genes: LPL1
- NADH + H2O <=> (6S)-NADHX [generic compartment 1]. Genes: TDH1 or TDH2 or TDH3
- NADH + H2O <=> (6R)-NADHX [generic compartment 1]. Genes: TDH1 or TDH2 or TDH3
- ethanol + (9Z)-octadecenoate + H(+) <=> ethyl (9Z)-octadecenoate + H2O [generic compartment 1]. Genes: YJU3
- acetoin + CO2 <=> H(+) + pyruvate + acetaldehyde [generic compartment 1]. Genes: PDC1 or PDC5 or PDC6
- acetoin <=> 2 acetaldehyde [generic compartment 1]. Genes: PDC1 or PDC5 or PDC6
- undecanoyl-CoA + diphosphate + AMP <=> CoA + undecanoate + ATP [generic compartment 1]. Genes: FAA1 or FAA2
- L-lysyl-[histone] + S-adenosyl-L-methionine <=> N(6)-methyl-L-lysyl-[histone] + S-adenosyl-L-homocysteine [generic compartment 1]. Genes: SET5
- 2-oxoglutarate + N-(2-aminobutanoyl)glycine <=> N-(4-carboxy-4-oxobutanoyl)-L-ethylglycylglycine + H2O [generic compartment 1]. Genes: NIT2
- 2 oxidized [2Fe-2S]-[ferredoxin] + 3,4-dihydroxy-5-(all-trans-hexaprenyl)benzoate + H2O <=> 2 reduced [2Fe-2S]-[ferredoxin] + 4-hydroxy-3-(all-trans-hexaprenyl)benzoate + O2 [generic compartment 1]. Genes: COQ6
- a ubiquinone + NADH <=> a ubiquinol + NAD(+) [generic compartment 1]. Genes: NDE1 or NDE2 or NDI1
- N(6)-(2-hydroxyisobutanoyl)-L-lysyl-[protein] + CoA <=> L-lysyl-[protein] + 2-hydroxyisobutanoyl-CoA [generic compartment 1]. Genes: ESA1
- a 1-acyl-sn-glycero-3-phosphocholine + a 1,2-diacyl-sn-glycerol <=> a 1,2-diacyl-sn-glycero-3-phosphocholine + a 1-acyl-sn-glycerol [generic compartment 1]. Genes: LRO1
- a 1,2-diacyl-sn-glycero-3-phosphocholine + 2 H2O <=> sn-glycerol 3-phosphocholine + 2 a carboxylate [generic compartment 1]. Genes: NTE1
- a 1,2-diacyl-sn-glycerol + sn-glycerol 3-phosphate <=> a 1,2-diacyl-sn-glycero-3-phospho-(1'-sn-glycerol) + H2O [generic compartment 1]. Genes: PGC1
- a fatty acid + 1'-[1,2-diacyl-sn-glycero-3-phospho],3'-[1-acyl-sn-glycero-3-phospho]-glycerol <=> a cardiolipin + H2O [generic compartment 1]. Genes: CLD1
- a 1-acyl-sn-glycero-3-phosphoethanolamine + H2O <=> sn-glycero-3-phosphoethanolamine + a fatty acid [generic compartment 1]. Genes: LPL1
- a 1,2-diacyl-sn-glycero-3-phospho-L-serine + 2 H2O <=> 2 a carboxylate + sn-glycero-3-phospho-L-serine [generic compartment 1]. Genes: PLB1
- a 1,2-diacyl-sn-glycero-3-phospho-(1D-myo-inositol) + 2 H2O <=> sn-glycero-3-phospho-1D-myo-inositol + 2 a carboxylate [generic compartment 1]. Genes: PLB1
- a 1-acyl-sn-glycero-3-phospho-(1D-myo-inositol) + H2O <=> a fatty acid + sn-glycero-3-phospho-1D-myo-inositol [generic compartment 1]. Genes: PLB1
- (9Z)-octadecenoyl-CoA + 1-hexadecanoyl-sn-glycero-3-phosphate <=> CoA + 1-hexadecanoyl-2-(9Z-octadecenoyl)-sn-glycero-3-phosphate [generic compartment 1]. Genes: LOA1 or SLC1
- CoA + a 1,2-diacyl-sn-glycero-3-phospho-(1D-myo-inositol) <=> a 1-acyl-sn-glycero-3-phospho-(1D-myo-inositol) + an acyl-CoA [generic compartment 1]. Genes: ALE1
- CoA + a 1,2-diacyl-sn-glycero-3-phospho-(1'-sn-glycerol) <=> an acyl-CoA + 1-acyl-sn-glycero-3-phospho-(1'-sn-glycerol) [generic compartment 1]. Genes: ALE1
- CoA + lanosteryl ester <=> lanosterol + an acyl-CoA [generic compartment 1]. Genes: ARE1
- CoA + ergosteryl ester <=> an acyl-CoA + ergosterol [generic compartment 1]. Genes: ARE2
- 2 Fe(II)-[cytochrome b5] + sphinganine + O2 <=> 2 Fe(III)-[cytochrome b5] + (4R)-hydroxysphinganine + H2O [generic compartment 1]. Genes: SUR2
- sphinganine + a fatty acid <=> an N-acylsphinganine + H2O [generic compartment 1]. Genes: YDC1
- an N-acyl-(4R)-4-hydroxysphinganine + H2O <=> (4R)-hydroxysphinganine + a fatty acid [generic compartment 1]. Genes: YPC1
- (9Z)-tetradecenoyl-CoA + diphosphate + AMP <=> (9E)-tetradecenoic acid + CoA + ATP [generic compartment 1]. Genes: FAA1 or FAA2 or FAA3
- 2 Fe(II)-[cytochrome b5] + N-hexacosanoyl-(4R)-hydroxysphinganine + O2 <=> 2 Fe(III)-[cytochrome b5] + N-(2-hydroxyhexacosanyl)-(4R)-hydroxysphinganine + H2O [generic compartment 1]. Genes: SCS7
- a 1-acyl-sn-glycero-3-phosphocholine + a cardiolipin <=> a 1,2-diacyl-sn-glycero-3-phosphocholine + 1'-[1,2-diacyl-sn-glycero-3-phospho],3'-[1-acyl-sn-glycero-3-phospho]-glycerol [generic compartment 1]. Genes: TAZ1
- hexadecanoate + (4R)-hydroxysphinganine <=> N-hexadecanoyl-(4R)-hydroxysphinganine + H2O [generic compartment 1]. Genes: YPC1
- CMP + a 1,2-diacyl-sn-glycero-3-phospho-N-methylethanolamine <=> a 1,2-diacyl-sn-glycerol + CDP-N-methylethanolamine [generic compartment 1]. Genes: EPT1
- CDP-N,N-dimethylethanolamine + a 1,2-diacyl-sn-glycerol <=> CMP + a 1,2-diacyl-sn-glycero-3-phospho-N,N-dimethylethanolamine [generic compartment 1]. Genes: CPT1 or EPT1
- CoA + an N-acylsphinganine <=> sphinganine + a fatty acyl-CoA [generic compartment 1]. Genes: LAC1 or LAG1
- an N-acyl-(4R)-4-hydroxysphinganine + CoA <=> (4R)-hydroxysphinganine + a fatty acyl-CoA [generic compartment 1]. Genes: LAC1 or LAG1
- 2 Fe(II)-[cytochrome b5] + hexadecanoyl-CoA + O2 <=> 2 Fe(III)-[cytochrome b5] + (9Z)-hexadecenoyl-CoA + 2 H2O [generic compartment 1]. Genes: OLE1
- 1-heptadecanoyl-sn-glycero-3-phosphate + (9Z)-octadecenoyl-CoA <=> CoA + 1-heptadecanoyl-2-(9Z)-octadecenoyl-sn-glycero-3-phosphate [generic compartment 1]. Genes: SLC1
- (9Z)-octadecenoyl-CoA + 1-octadecanoyl-sn-glycero-3-phosphate <=> CoA + 1-octadecanoyl-2-(9Z-octadecenoyl)-sn-glycero-3-phosphate [generic compartment 1]. Genes: SLC1
- (9Z)-octadecenoyl-CoA + 1-(9Z-octadecenoyl)-sn-glycero-3-phospho-L-serine <=> CoA + 1,2-di-(9Z)-octadecenoyl-sn-glycero-3-phospho-L-serine [generic compartment 1]. Genes: ALE1 or SLC1
- (9Z)-octadecenoyl-CoA + a 1-acyl-sn-glycero-3-phospho-(1D-myo-inositol) <=> CoA + a 1-acyl-2-(9Z-octadecenoyl)-sn-glycero-3-phospho-(1D-myo-inositol) [generic compartment 1]. Genes: ALE1 or SLC1
- (9Z)-octadecenoyl-CoA + a 1-acyl-sn-glycero-3-phosphoethanolamine <=> CoA + 1-acyl-2-(9Z)-octadecenoyl-sn-glycero-3-phosphoethanolamine [generic compartment 1]. Genes: TGL3
- hexadecanoyl-CoA + a 1-acyl-sn-glycero-3-phosphoethanolamine <=> CoA + 1-acyl-2-hexadecanoyl-sn-glycero-3-phosphoethanolamine [generic compartment 1]. Genes: TGL3
- H(+) + octadecanoate + glycerol <=> 1-octadecanoylglycerol + H2O [generic compartment 1]. Genes: MGL2
- 1,2,3-tri-(9Z-octadecenoyl)-glycerol + H2O <=> (9Z)-octadecenoate + di-(9Z)-octadecenoylglycerol [generic compartment 1]. Genes: TGL4 or AYR1 or TGL2 or TGL3
- sphinganine + hexanoate <=> N-hexanoyl-sphinganine + H2O [generic compartment 1]. Genes: YDC1 or YPC1
- hexadecanoate + H(+) + glycerol <=> 1-hexadecanoyl-sn-glycerol + H2O [generic compartment 1]. Genes: MGL2 or YJU3
- hexadecanoate + H(+) + glycerol <=> 2-hexadecanoylglycerol + H2O [generic compartment 1]. Genes: YJU3
- hexadecanoate + H(+) + sn-glycerol 3-phosphocholine <=> 1-hexadecanoyl-sn-glycero-3-phosphocholine + H2O [generic compartment 1]. Genes: PLB1 or PLB2
- 1,2,3-tributanoylglycerol + H2O <=> dibutanoylglycerol + butanoate [generic compartment 1]. Genes: TGL2
- 2 1-hexadecanoyl-sn-glycero-3-phosphocholine <=> 1,2-dihexadecanoyl-sn-glycero-3-phosphocholine + sn-glycerol 3-phosphocholine [generic compartment 1]. Genes: PLB1
- hexadecanoate + sn-glycero-3-phosphoethanolamine + H(+) <=> 1-hexadecanoyl-sn-glycero-3-phosphoethanolamine + H2O [generic compartment 1]. Genes: PLB2
- CoA + zymosterol ester <=> an acyl-CoA + zymosterol [generic compartment 1]. Genes: ARE2
- CoA + 1-(9Z)-octadecenoyl-2-(9Z)-hexadecenoyl-sn-glycero-3-phosphoethanolamine <=> (9Z)-hexadecenoyl-CoA + 1-(9Z-octadecenoyl)-sn-glycero-3-phosphoethanolamine [generic compartment 1]. Genes: ALE1
- hexadecanoyl-CoA + 1-(9Z-octadecenoyl)-sn-glycero-3-phosphoethanolamine <=> CoA + 1-(9Z-octadecenoyl)-2-hexadecanoyl-sn-glycero-3-phosphoethanolamine [generic compartment 1]. Genes: ALE1
- tetradecanoyl-CoA + 1-(9Z-octadecenoyl)-sn-glycero-3-phosphoethanolamine <=> CoA + 1-(9Z)-octadecenoyl-2-tetradecanoyl-sn-glycero-3-phosphoethanolamine [generic compartment 1]. Genes: ALE1
- ADP + 1,2-dihexadecanoyl-sn-glycero-3-phospho-(1D-myo-inositol-3,5-bisphosphate) + H(+) <=> ATP + 1,2-dihexadecanoyl-sn-glycero-3-phospho-(1D-myo-inositol-3-phosphate) [generic compartment 1]. Genes: FAB1
- (9Z)-tetradecenoyl-CoA + malonyl-CoA + H(+) <=> CoA + CO2 + 3-oxo-(11Z)-hexadecenoyl-CoA [generic compartment 1]. Genes: ELO1
- hexadecanoyl-CoA + 1-(9Z-octadecenoyl)-sn-glycero-3-phosphate <=> CoA + 1-hexadecanoyl-2-(9Z-octadecenoyl)-sn-glycero-3-phosphate [generic compartment 1]. Genes: TGL5
- 1,2-di-(9Z-octadecenoyl)-sn-glycero-3-phosphate + H2O <=> 1,2-di-(9Z-octadecenoyl)-sn-glycerol + phosphate [generic compartment 1]. Genes: APP1
- CDP + 1,2-di-(9Z-octadecenoyl)-sn-glycero-3-phosphate + H(+) <=> CTP + 1,2-di-(9Z-octadecenoyl)-sn-glycerol [generic compartment 1]. Genes: DGK1
- 1-hexadecanoyl-sn-glycero-3-phosphocholine + 1,2-di-(9Z-hexadecenoyl)-sn-glycero-3-phosphocholine <=> 1-(9Z-hexadecenoyl)-sn-glycero-3-phosphocholine + 1-hexadecanoyl-2-(9Z-hexadecenoyl)-sn-glycero-3-phosphocholine [generic compartment 1]. Genes: TAZ1
- 1,2,3-tri-(9Z-octadecenoyl)-glycerol + 1-(9Z-octadecenoyl)-sn-glycero-3-phosphoethanolamine <=> 1,2-di-(9Z-octadecenoyl)-sn-glycerol + 1,2-di-(9Z-octadecenoyl)-sn-glycero-3-phosphoethanolamine [generic compartment 1]. Genes: LRO1
- 1,2,3-tri-(9Z-octadecenoyl)-glycerol + 1-(9Z-octadecenoyl)-sn-glycero-3-phosphocholine <=> 1,2-di-(9Z-octadecenoyl)-sn-glycero-3-phosphocholine + 1,2-di-(9Z-octadecenoyl)-sn-glycerol [generic compartment 1]. Genes: LRO1
- 1,2-di-(9Z-octadecenoyl)-sn-glycero-3-phosphocholine + 1-(9Z-octadecenoyl)-sn-glycerol <=> 1-(9Z-octadecenoyl)-sn-glycero-3-phosphocholine + di-(9Z)-octadecenoylglycerol [generic compartment 1]. Genes: LRO1
- 2-(9Z-octadecenoyl)-glycerol + 1,2-di-(9Z-octadecenoyl)-sn-glycero-3-phosphocholine <=> 1,2-di-(9Z-octadecenoyl)-glycerol + 1-(9Z-octadecenoyl)-sn-glycero-3-phosphocholine [generic compartment 1]. Genes: LRO1
- 1,2-di-(9Z-octadecenoyl)-sn-glycerol + 1-(9Z-octadecenoyl)-2-hexadecanoyl-sn-glycero-3-phosphoethanolamine <=> 1-(9Z-octadecenoyl)-sn-glycero-3-phosphoethanolamine + 1,2-di-(9Z)-octadecenoyl-3-hexadecanoyl-sn-glycerol [generic compartment 1]. Genes: LRO1
- 1,2-di-(9Z-octadecenoyl)-sn-glycerol + 1-(9Z-octadecenoyl)-2-octadecanoyl-sn-glycero-3-phosphoethanolamine <=> 1-(9Z-octadecenoyl)-sn-glycero-3-phosphoethanolamine + 1,2-di-(9Z)-octadecenoyl-3-octadecanoyl-sn-glycerol [generic compartment 1]. Genes: LRO1
- 1-(9Z)-octadecenoyl-2-(9Z,12Z)-octadecadienoyl-sn-glycero-3-phosphoethanolamine + 1,2-di-(9Z-octadecenoyl)-sn-glycerol <=> 1-(9Z-octadecenoyl)-sn-glycero-3-phosphoethanolamine + 1,2-di-(9Z)-octadecenoyl-3-(9Z,12Z)-octadecadienoyl-sn-glycerol [generic compartment 1]. Genes: LRO1
- CDP-choline + 1,2-di-(9Z-octadecenoyl)-glycerol <=> CMP + 1,2-di-(9Z-octadecenoyl)-sn-glycero-3-phosphocholine + H(+) [generic compartment 1]. Genes: EPT1
- CMP + H(+) + 1,2-di-(9Z-octadecenoyl)-sn-glycero-3-phosphoethanolamine <=> CDP-ethanolamine + 1,2-di-(9Z-octadecenoyl)-glycerol [generic compartment 1]. Genes: EPT1
- (9Z)-octadecenoyl-CoA + 1-tetradecanoyl-sn-glycero-3-phosphoethanolamine <=> CoA + 1-tetradecanoyl-2-(9Z-octadecenoyl)-sn-glycero-3-phosphoethanolamine [generic compartment 1]. Genes: ALE1
- dodecanoyl-CoA + 1-heptadecanoyl-sn-glycero-3-phosphate <=> CoA + 1-heptadecanoyl-2-dodecanoyl-sn-glycero-3-phosphate [generic compartment 1]. Genes: SLC1
- 1-heptadecanoyl-sn-glycero-3-phosphate + tetradecanoyl-CoA <=> CoA + 1-heptadecanoyl-2-tetradecanoyl-sn-glycero-3-phosphate [generic compartment 1]. Genes: SLC1 or CST26
- 1-heptadecanoyl-sn-glycero-3-phosphate + octadecanoyl-CoA <=> CoA + 1-heptadecanoyl-2-octadecanoyl-sn-glycero-3-phosphate [generic compartment 1]. Genes: CST26
- 1-heptadecanoyl-sn-glycero-3-phosphate + hexadecanoyl-CoA <=> CoA + 1-heptadecanoyl-2-hexadecanoyl-sn-glycero-3-phosphate [generic compartment 1]. Genes: CST26
- a 1-acyl-sn-glycero-3-phosphate + a fatty acid <=> a 1,2-diacyl-sn-glycero-3-phosphate + H2O [generic compartment 1]. Genes: LPL1
- hexadecanoate + H(+) + sn-glycero-3-phospho-L-serine <=> 1-hexadecanoyl-sn-glycero-3-phospho-L-serine + H2O [generic compartment 1]. Genes: PLB2
- a 1-acyl-sn-glycero-3-phosphoethanolamine + a fatty acid <=> a 1,2-diacyl-sn-glycero-3-phosphoethanolamine + H2O [generic compartment 1]. Genes: LPL1
- a 1,2-diacyl-sn-glycero-3-phospho-L-serine + H2O <=> a fatty acid + a 1-acyl-sn-glycero-3-phospho-L-serine [generic compartment 1]. Genes: LPL1
- uridine + a 3'-end 2',3'-cyclophospho-uridine-RNA <=> a 3'-end uridylyl-uridine-RNA [generic compartment 1]. Genes: USB1
- pseudouridine in 5S rRNA <=> uridine in 5S rRNA [generic compartment 1]. Genes: CBF5 or PUS7
- 6 Fe(II)-[cytochrome b5] + 4alpha-methylzymosterol + 3 O2 <=> 6 Fe(III)-[cytochrome b5] + 4alpha-carboxyzymosterol + 4 H2O [generic compartment 1]. Genes: ERG25
- D-ribitol 5-phosphate + H2O <=> ribitol + phosphate [generic compartment 1]. Genes: PYP1
- guanosine(2270) in 21S rRNA + S-adenosyl-L-methionine <=> 2'-O-methylguanosine(2270) in 21S rRNA + S-adenosyl-L-homocysteine [generic compartment 1]. Genes: MRM1
- a 2-oxo acid + L-methionine <=> an aromatic L-alpha-amino acid + 4-methylsulfanyl-2-oxobutanoate [generic compartment 1]. Genes: ARO8 or ARO9
- dioctanoylglycerol + octanoate <=> 1,2,3-trioctanoylglycerol + H2O [generic compartment 1]. Genes: TGL2
- (9Z)-octadecenoate + (9Z-octadecenoyl)-glycerol <=> di-(9Z)-octadecenoylglycerol + H2O [generic compartment 1]. Genes: TGL2 or TGL3
- (9Z-octadecenoyl)-glycerol + octanoate <=> dioctanoylglycerol + H2O [generic compartment 1]. Genes: TGL2
- a ribonucleotide in rRNA + S-adenosyl-L-methionine <=> a 2'-O-methylribonucleotide in rRNA + S-adenosyl-L-homocysteine [generic compartment 1]. Genes: NOP1
- adenosine 3',5'-bisphosphate + S-hexadecanoyl-4'-phosphopantetheine + 2 H(+) <=> hexadecanoyl-CoA + H2O [generic compartment 1]. Genes: SCS3 or YFT2
- adenosine 3',5'-bisphosphate + an acyl-4'-phosphopantetheine <=> an acyl-CoA + H2O [generic compartment 1]. Genes: SCS3 or YFT2
- hexadecanoate + ethanol + H(+) <=> ethyl hexadecanoate + H2O [generic compartment 1]. Genes: YJU3
- ethyl (9Z)-hexadecenoate + H2O <=> (9Z)-hexadecenoate + ethanol + H(+) [generic compartment 1]. Genes: YJU3
- ethanol + a fatty acid <=> a fatty acid ethyl ester + H2O [generic compartment 1]. Genes: YJU3
- ethanol + H(+) + octadecanoate <=> ethyl octadecanoate + H2O [generic compartment 1]. Genes: YJU3
- L-glutaminyl-[histone H2A] + S-adenosyl-L-methionine <=> N(5)-methyl-L-glutaminyl-[histone H2A] + S-adenosyl-L-homocysteine [generic compartment 1]. Genes: NOP1
- uridine in snRNA <=> pseudouridine in snRNA [generic compartment 1]. Genes: CBF5 or PUS1 or PUS7
- a cytidine in 18S rRNA + acetyl-CoA + ATP + H2O <=> an N(4)-acetylcytidine in 18S rRNA + ADP + CoA + phosphate [generic compartment 1]. Genes: KRE33
- N(6)-methyl-L-lysyl-[protein] + S-adenosyl-L-homocysteine <=> L-lysyl-[protein] + S-adenosyl-L-methionine [generic compartment 1]. Genes: EFM4
- a cytidine in tRNA + acetyl-CoA + ATP + H2O <=> an N(4)-acetylcytidine in tRNA + ADP + CoA + phosphate [generic compartment 1]. Genes: KRE33
- N(6)-(2E)-butenoyl-L-lysyl-[protein] + CoA <=> L-lysyl-[protein] + (2E)-butenoyl-CoA [generic compartment 1]. Genes: ESA1 or GCN5
- [ribosomal protein uS12]-L-proline + 2-oxoglutarate + O2 <=> [ribosomal protein uS12]-(3S)-3-hydroxy-L-proline + CO2 + succinate [generic compartment 1]. Genes: TPA1
- [ribosomal protein uS12]-(3S)-3,4-dihydroxy-L-proline + CO2 + succinate <=> [ribosomal protein uS12]-(3S)-3-hydroxy-L-proline + 2-oxoglutarate + O2 [generic compartment 1]. Genes: TPA1
- N(6)-methyl-L-lysyl-[protein] + S-adenosyl-L-methionine <=> N(6),N(6)-dimethyl-L-lysyl-[protein] + S-adenosyl-L-homocysteine [generic compartment 1]. Genes: EFM4
- a very long-chain fatty acyl-CoA + diphosphate + AMP <=> CoA + ATP + a very long-chain fatty acid [generic compartment 1]. Genes: FAT1
- a uridine in tRNA <=> a pseudouridine in tRNA [generic compartment 1]. Genes: PUS1
- NADP(+) + (4E)-hexenoyl-CoA <=> NADPH + (2E,4E)-hexadienoyl-CoA + H(+) [generic compartment 1]. Genes: ETR1
- 6 Fe(II)-[cytochrome b5] + 4,4-dimethyl-5alpha-cholesta-8,24-dien-3beta-ol + 3 O2 <=> 6 Fe(III)-[cytochrome b5] + 4beta-methylzymosterol-4alpha-carboxylate + 4 H2O [generic compartment 1]. Genes: ERG25
- 2 Fe(II)-[cytochrome b5] + an N-acyleicosasphinganine + O2 <=> 2 Fe(III)-[cytochrome b5] + N-acyl-4-hydroxyeicosasphinganine + H2O [generic compartment 1]. Genes: SUR2
- a 1,2-diacyl-sn-glycerol + an inositol phosphomannosylnositol-1-phospho-N-acylsphingoid base <=> a 1,2-diacyl-sn-glycero-3-phospho-(1D-myo-inositol) + a mannosylinositol-1-phospho-N-acyl-sphingoid base [generic compartment 1]. Genes: IPT1
- a 1,2-diacyl-sn-glycerol + an inositol phosphomannosylnositol-1-phospho-N-(2-hydroxyacyl)-4R-hydroxysphingoid base <=> a 1,2-diacyl-sn-glycero-3-phospho-(1D-myo-inositol) + a mannosylinositol-1-phospho-N-(2-hydroxyacyl)-4R-hydroxysphingoid base [generic compartment 1]. Genes: IPT1
- a 1,2-diacyl-sn-glycero-3-phospho-(1D-myo-inositol 4-phosphate) + H2O <=> a 1,2-diacyl-sn-glycero-3-phospho-(1D-myo-inositol) + phosphate [generic compartment 1]. Genes: SAC1
- an N-acyl-(4R)-4-hydroxysphinganine + 1D-myo-inositol 1-phosphate <=> an N-acyl-(4R)-4-hydroxysphinganine-1-phosphoinositol + H2O [generic compartment 1]. Genes: ISC1
- an N-acyl-sphingoid base + mannosylinositol-1-phosphate <=> a mannosylinositol-1-phospho-N-acyl-sphingoid base + H2O [generic compartment 1]. Genes: ISC1
- an N-acyl-(4R)-4-hydroxysphinganine + mannosyldiinositol-1-phosphate <=> an inositol phosphomannosylinositol-1-phospho-N-acyl-(4R)-4-hydroxysphinganine + H2O [generic compartment 1]. Genes: ISC1
- hexadecanoyl-CoA + sn-glycerol 3-phosphocholine <=> CoA + hexadecanoyl-sn-glycero-3-phosphocholine [generic compartment 1]. Genes: GPC1
- (9Z,12Z-octadecadienoyl)-sn-glycero-3-phosphocholine + CoA <=> sn-glycerol 3-phosphocholine + (9Z,12Z)-octadecadienoyl-CoA [generic compartment 1]. Genes: GPC1
- (12R-hydroxy-9Z-octadecenoyl)-sn-glycero-3-phosphocholine + CoA <=> (12R)-hydroxy-(9Z)-octadecenoyl-CoA + sn-glycerol 3-phosphocholine [generic compartment 1]. Genes: GPC1
- (9Z,12Z,15Z-octadecatrienoyl)-sn-glycero-3-phosphocholine + CoA <=> (9Z,12Z,15Z)-octadecatrienoyl-CoA + sn-glycerol 3-phosphocholine [generic compartment 1]. Genes: GPC1
- (9Z)-octadecenoyl-CoA + sn-glycerol 3-phosphocholine <=> CoA + (9Z-octadecenoyl)-sn-glycero-3-phosphocholine [generic compartment 1]. Genes: GPC1
- sn-glycero-3-phosphoethanolamine + (9Z-octadecenoyl)-sn-glycero-3-phosphocholine <=> 1-(9Z-octadecenoyl)-sn-glycero-3-phosphoethanolamine + sn-glycerol 3-phosphocholine [generic compartment 1]. Genes: GPC1
- a uridine in mRNA <=> a pseudouridine in mRNA [generic compartment 1]. Genes: CBF5 or PUS1 or PUS4 or PUS7
- NADPH + H2O <=> (6R)-NADPHX [generic compartment 1]. Genes: TDH1 or TDH2 or TDH3
- NADPH + H2O <=> (6S)-NADPHX [generic compartment 1]. Genes: TDH1 or TDH2 or TDH3
- a 5'-end phospho-ribonucleoside-ribonucleotide-RNA + 2 diphosphate + AMP <=> a 5'-end ribonucleotide-RNA + ATP + a ribonucleoside 5'-triphosphate + H2O [generic compartment 1]. Genes: THG1
- 2 oxidized [2Fe-2S]-[ferredoxin] + 4-amino-5-hydroxy-3-(all-trans-hexaprenyl)benzoate + H2O <=> 2 reduced [2Fe-2S]-[ferredoxin] + 4-amino-3-(all-trans-hexaprenyl)benzoate + O2 [generic compartment 1]. Genes: COQ6
- 4 oxidized [2Fe-2S]-[ferredoxin] + 3,4-dihydroxy-5-(all-trans-hexaprenyl)benzoate + NH4(+) + H2O <=> 4 reduced [2Fe-2S]-[ferredoxin] + 4-amino-5-hydroxy-3-(all-trans-hexaprenyl)benzoate + O2 [generic compartment 1]. Genes: COQ6
- a 1-acyl-sn-glycero-3-phosphocholine + CoA <=> sn-glycerol 3-phosphocholine + an acyl-CoA [generic compartment 1]. Genes: GPC1
- diphosphate + H(+) + 5-methyl-UMP <=> 5-methyl-UTP + H2O [generic compartment 1]. Genes: YOR111W
- diphosphate + H(+) + psi-UMP <=> psi-UTP + H2O [generic compartment 1]. Genes: YOR111W
- N(6),N(6)-dimethyl-L-lysyl(4)-[histone H3] + S-adenosyl-L-homocysteine <=> N(6)-methyl-L-lysyl(4)-[histone H3] + S-adenosyl-L-methionine [generic compartment 1]. Genes: SET1
- N(6),N(6),N(6)-trimethyl-L-lysyl(4)-[histone H3] + S-adenosyl-L-homocysteine <=> N(6),N(6)-dimethyl-L-lysyl(4)-[histone H3] + S-adenosyl-L-methionine [generic compartment 1]. Genes: SET1
- a 5'-end NAD(+)-phospho-ribonucleoside in mRNA + H2O <=> a 5'-end phospho-adenosine-phospho-ribonucleoside in mRNA + beta-nicotinamide D-ribonucleotide [generic compartment 1]. Genes: NPY1
- a 5'-end phospho-ribonucleoside in mRNA + NAD(+) <=> a 5'-end NAD(+)-phospho-ribonucleoside in mRNA + H2O [generic compartment 1]. Genes: DXO1 or RAI1
- a fatty acid + a 2-acyl-sn-glycero-3-phosphoglycerol <=> a 1,2-diacyl-sn-glycero-3-phosphoglycerol + H2O [generic compartment 1]. Genes: LPL1
- 1-(9Z-octadecenoyl)-sn-glycero-3-phosphocholine + a fatty acid <=> a 1-(9Z-octadecenoyl)-2-acyl-sn-glycero-3-phosphocholine + H2O [generic compartment 1]. Genes: LPL1
- (9Z)-octadecenoate + a 2-acyl-sn-glycero-3-phosphoglycerol <=> a 1-(9Z-octadecenoyl)-2-acyl-sn-glycero-3-phosphoglycerol + H2O [generic compartment 1]. Genes: LPL1
- hexadecanoate + an N-aryl-1-hexadecanoyl-sn-glycero-3-phosphoethanolamine <=> an N-aryl-1,2-dihexadecanoyl-sn-glycero-3-phosphoethanolamine + H2O [generic compartment 1]. Genes: LPL1
- a 1-(9Z-octadecenoyl)-2-acyl-sn-glycero-3-phosphate + H2O <=> a fatty acid + 1-(9Z-octadecenoyl)-sn-glycero-3-phosphate [generic compartment 1]. Genes: LPL1
- (9Z-octadecenoyl)-sn-glycero-3-phosphoethanolamine + CoA <=> (9Z)-octadecenoyl-CoA + sn-glycero-3-phosphoethanolamine [generic compartment 1]. Genes: GPC1
- CoA + a monoacyl-sn-glycero-3-phosphoethanolamine <=> sn-glycero-3-phosphoethanolamine + an acyl-CoA [generic compartment 1]. Genes: GPC1
- N(1)-methylpseudouridine(1191) in yeast 18S rRNA + S-adenosyl-L-methionine <=> N(1)-methyl-N(3)-[(3S)-3-amino-3-carboxypropyl]pseudouridine(1191) in yeast 18S rRNA + S-methyl-5'-thioadenosine [generic compartment 1]. Genes: TSR3
- a 1,2-diacyl-sn-glycero-3-phospho-(1D-myo-inositol-3-phosphate) + phosphate <=> a 1,2-diacyl-sn-glycero-3-phospho-(1D-myo-inositol-3,5-bisphosphate) + H2O [generic compartment 1]. Genes: FIG4
- nonadecanoyl-CoA + diphosphate + AMP <=> nonadecanoate + CoA + ATP [generic compartment 1]. Genes: FAA2
- heptadecanoyl-CoA + diphosphate + AMP <=> heptadecanoate + CoA + ATP [generic compartment 1]. Genes: FAA1 or FAA2
- tetracosanoyl-CoA + diphosphate + AMP <=> CoA + ATP + tetracosanoate [generic compartment 1]. Genes: FAT1
- NADH + butan-2-one + H(+) <=> NAD(+) + butan-2-ol [generic compartment 1]. Genes: ADH1
- adenosine 3',5'-bisphosphate + S-(9Z-octadecenoyl)-4'-phosphopantetheine + 2 H(+) <=> (9Z)-octadecenoyl-CoA + H2O [generic compartment 1]. Genes: SCS3 or YFT2
- adenosine 3',5'-bisphosphate + S-(5Z,8Z,11Z,14Z-eicosatetraenoyl)-4'-phosphopantetheine + 2 H(+) <=> (5Z,8Z,11Z,14Z)-eicosatetraenoyl-CoA + H2O [generic compartment 1]. Genes: SCS3 or YFT2
- 4-amino-2-methyl-5-(phosphooxymethyl)pyrimidine + L-lysyl-[4-amino-5-hydroxymethyl-2-methylpyrimidine phosphate synthase] + (2S)-2-amino-5-hydroxy-4-oxopentanoyl-[4-amino-5-hydroxymethyl-2-methylpyrimidine phosphate synthase] + 3-oxopropanoate + 2 Fe(2+) <=> N(6)-(pyridoxal phosphate)-L-lysyl-[4-amino-5-hydroxymethyl-2-methylpyrimidine phosphate synthase] + L-histidyl-[4-amino-5-hydroxymethyl-2-methylpyrimidine phosphate synthase] + 2 Fe(3+) + 4 H2O [generic compartment 1]. Genes: THI11 or THI12 or THI13 or THI5
- (2S,5S)-hexanediol + 2 NADP(+) <=> 2 NADPH + 2 H(+) + 2,5-hexanedione [generic compartment 1]. Genes: GRE2
- (9Z)-octadecenoyl-CoA + 1-(9Z-octadecenoyl)-sn-glycero-3-phosphate <=> CoA + 1,2-di-(9Z-octadecenoyl)-sn-glycero-3-phosphate [generic compartment 1]. Genes: ALE1 or TGL4 or TGL5
- hexadecanoate + sphing-4-enine <=> N-hexadecanoylsphing-4-enine + H2O [generic compartment 1]. Genes: YPC1
- ergosteryl 3-beta-D-glucoside + H2O <=> D-glucose + ergosterol [generic compartment 1]. Genes: EGH1
- a 5'-end phospho-ribonucleoside in mRNA + a (N(7)-methyl 5'-triphosphoguanosine)-nucleoside <=> a 5'-end (N(7)-methyl 5'-triphosphoguanosine)-ribonucleoside-ribonucleotide in mRNA + H2O [generic compartment 1]. Genes: DXO1 or RAI1
- 1-(9Z,12Z)-octadecadienoyl-sn-glycero-3-phosphocholine + 1',3'-bis-[1,2-di-(9Z,12Z-octadecadienoyl)-sn-glycero-3-phospho]-glycerol <=> 1,2-di-(9Z,12Z-octadecadienoyl)-sn-glycero-3-phosphocholine + 1'-[1,2-di-(9Z,12Z-octadecadienoyl)-sn-glycero-3-phospho]-3'-[1-(9Z,12Z-octadecadienoyl)-sn-glycero-3-phospho]-glycerol [generic compartment 1]. Genes: TAZ1
- a 1,2-diacyl-sn-glycero-3-phosphoethanolamine + [protein]-C-terminal L-amino acid-glycine <=> [protein]-C-terminal L-amino acid-glycyl-phosphatidylethanolamide + H2O [generic compartment 1]. Genes: ATG4
- NADP(+) + 2 reduced [2Fe-2S]-[protein] <=> NADPH + 2 oxidized [2Fe-2S]-[protein] [generic compartment 1]. Genes: TAH18
- 1'-[1,2-di-(9Z-octadecenoyl)-sn-glycero-3-phospho]-3'-[1-(9Z-octadecenoyl)-2-hexadecanoyl-sn-glycero-3-phospho]-glycerol + 1-hexadecanoyl-sn-glycero-3-phosphocholine <=> 1'-[1,2-di-(9Z-octadecenoyl)-sn-glycero-3-phospho]-3'-[1-(9Z-octadecenoyl)-sn-glycero-3-phospho]-glycerol + 1,2-dihexadecanoyl-sn-glycero-3-phosphocholine [generic compartment 1]. Genes: TAZ1
- 1'-[1,2-di-(9Z-octadecenoyl)-sn-glycero-3-phospho]-3'-[1-(9Z-octadecenoyl)-2-(9Z-hexadecenoyl)-sn-glycero-3-phospho]-glycerol + 1-(9Z-hexadecenoyl)-sn-glycero-3-phosphocholine <=> 1'-[1,2-di-(9Z-octadecenoyl)-sn-glycero-3-phospho]-3'-[1-(9Z-octadecenoyl)-sn-glycero-3-phospho]-glycerol + 1,2-di-(9Z-hexadecenoyl)-sn-glycero-3-phosphocholine [generic compartment 1]. Genes: TAZ1
- 1,2-di-(9Z-octadecenoyl)-sn-glycero-3-phosphocholine + 1'-[1,2-di-(9Z-octadecenoyl)-sn-glycero-3-phospho]-3'-[1-(9Z-octadecenoyl)-sn-glycero-3-phospho]-glycerol <=> 1-(9Z-octadecenoyl)-sn-glycero-3-phosphocholine + 1',3'-bis[1,2-di-(9Z-octadecenoyl)-sn-glycero-3-phospho]-glycerol [generic compartment 1]. Genes: TAZ1
- 1'-[1,2-di-(9Z-octadecenoyl)-sn-glycero-3-phospho]-3'-[1-(9Z-octadecenoyl)-2-(9Z,12Z-octadecadienoyl)-sn-glycero-3-phospho]-glycerol + 1-(9Z,12Z)-octadecadienoyl-sn-glycero-3-phosphocholine <=> 1,2-di-(9Z,12Z-octadecadienoyl)-sn-glycero-3-phosphocholine + 1'-[1,2-di-(9Z-octadecenoyl)-sn-glycero-3-phospho]-3'-[1-(9Z-octadecenoyl)-sn-glycero-3-phospho]-glycerol [generic compartment 1]. Genes: TAZ1
- 1'-[1,2-di-(9Z-octadecenoyl)-sn-glycero-3-phospho]-3'-[1-(9Z-octadecenoyl)-2-(9Z-hexadecenoyl)-sn-glycero-3-phospho]-glycerol + 1-hexadecanoyl-sn-glycero-3-phosphocholine <=> 1'-[1,2-di-(9Z-octadecenoyl)-sn-glycero-3-phospho]-3'-[1-(9Z-octadecenoyl)-sn-glycero-3-phospho]-glycerol + 1-hexadecanoyl-2-(9Z-hexadecenoyl)-sn-glycero-3-phosphocholine [generic compartment 1]. Genes: TAZ1
- 2 1'-[1,2-di-(9Z-octadecenoyl)-sn-glycero-3-phospho]-3'-[1-(9Z-octadecenoyl)-sn-glycero-3-phospho]-glycerol <=> 1',3'-bis-[1-(9Z-octadecenoyl)-sn-glycero-3-phospho]-glycerol + 1',3'-bis[1,2-di-(9Z-octadecenoyl)-sn-glycero-3-phospho]-glycerol [generic compartment 1]. Genes: TAZ1
- 1',3'-bis-[1-acyl-sn-glycero-3-phospho]-glycerol + a cardiolipin <=> 2 1'-[1,2-diacyl-sn-glycero-3-phospho],3'-[1-acyl-sn-glycero-3-phospho]-glycerol [generic compartment 1]. Genes: TAZ1
- 1'-[1,2-di-(9Z-octadecenoyl)-sn-glycero-3-phospho]-3'-[1-(9Z-octadecenoyl)-2-hexadecanoyl-sn-glycero-3-phospho]-glycerol + 1-(9Z-hexadecenoyl)-sn-glycero-3-phosphocholine <=> 1'-[1,2-di-(9Z-octadecenoyl)-sn-glycero-3-phospho]-3'-[1-(9Z-octadecenoyl)-sn-glycero-3-phospho]-glycerol + 1-(9Z-hexadecenoyl)-2-hexadecanoyl-sn-glycero-3-phosphocholine [generic compartment 1]. Genes: TAZ1
- 1'-[1,2-di-(9Z,12Z-octadecadienoyl)-sn-glycero-3-phospho]-3'-[1-(9Z,12Z-octadecadienoyl)-2-(9Z-octadecenoyl)-sn-glycero-3-phospho]-glycerol + 1-(9Z-octadecenoyl)-sn-glycero-3-phosphocholine <=> 1,2-di-(9Z-octadecenoyl)-sn-glycero-3-phosphocholine + 1'-[1,2-di-(9Z,12Z-octadecadienoyl)-sn-glycero-3-phospho]-3'-[1-(9Z,12Z-octadecadienoyl)-sn-glycero-3-phospho]-glycerol [generic compartment 1]. Genes: TAZ1
- reduced [NADPH--hemoprotein reductase] + a 14alpha-methyl steroid + O2 <=> oxidized [NADPH--hemoprotein reductase] + a 14alpha-hydroxymethyl steroid + H2O [generic compartment 1]. Genes: ERG11
- reduced [NADPH--hemoprotein reductase] + a 14alpha-hydroxymethyl steroid + O2 <=> oxidized [NADPH--hemoprotein reductase] + a 14alpha-formyl steroid + 2 H2O [generic compartment 1]. Genes: ERG11
- reduced [NADPH--hemoprotein reductase] + a 14alpha-formyl steroid + O2 <=> oxidized [NADPH--hemoprotein reductase] + a Delta(14) steroid + formate + H2O [generic compartment 1]. Genes: ERG11
- O-phospho-L-seryl-[protein] + alpha-D-glucose 1-phosphate <=> L-seryl-[protein] + alpha-D-glucose 1,6-bisphosphate [generic compartment 1]. Genes: PGM1 or PGM2
- O-phospho-L-seryl-[protein] + alpha-D-glucose 6-phosphate <=> L-seryl-[protein] + alpha-D-glucose 1,6-bisphosphate [generic compartment 1]. Genes: PGM1 or PGM2
- a uridine in mRNA + NADH <=> NAD(+) + a 5,6-dihydrouridine in mRNA [generic compartment 1]. Genes: DUS1 or SMM1 or DUS3 or DUS4
- a uridine in mRNA + NADPH <=> NADP(+) + a 5,6-dihydrouridine in mRNA [generic compartment 1]. Genes: DUS1 or SMM1 or DUS3 or DUS4
- NADH + 2 Fe(3+)-[Dph3] <=> NAD(+) + 2 Fe(2+)-[Dph3] [generic compartment 1]. Genes: CBR1
- [3Fe-4S](1+)-[protein] + Fe(2+)-[Dph3] <=> [3Fe-4S](0)-[protein] + Fe(3+)-[Dph3] [generic compartment 1]. Genes: KTI11
- NADH + 2 [3Fe-4S](0)-[protein] + 2 Fe(2+)-[Dph3] <=> NAD(+) + 2 unnamed compound MNXM1532155 (id of the beta release) + 2 unnamed compound MNXM1532156 (id of the beta release) [generic compartment 1]. Genes: KTI11
- GDP + N-acetyl-beta-D-glucosamine 6-phosphate + H(+) <=> GTP + N-acetyl-D-glucosamine [generic compartment 1]. Genes: NGK1
- CDP + N-acetyl-beta-D-glucosamine 6-phosphate + H(+) <=> CTP + N-acetyl-D-glucosamine [generic compartment 1]. Genes: NGK1
- ITP + N-acetyl-D-glucosamine <=> IDP + N-acetyl-beta-D-glucosamine 6-phosphate + H(+) [generic compartment 1]. Genes: NGK1
- UTP + N-acetyl-D-glucosamine <=> UDP + N-acetyl-beta-D-glucosamine 6-phosphate + H(+) [generic compartment 1]. Genes: NGK1
- reduced [NADPH--hemoprotein reductase] + lanosterol + O2 <=> oxidized [NADPH--hemoprotein reductase] + 32-hydroxylanosterol + H2O [generic compartment 1]. Genes: ERG11
- reduced [NADPH--hemoprotein reductase] + 32-hydroxylanosterol + O2 <=> oxidized [NADPH--hemoprotein reductase] + 32-oxolanosterol + 2 H2O [generic compartment 1]. Genes: ERG11
- reduced [NADPH--hemoprotein reductase] + 32-oxolanosterol + O2 <=> oxidized [NADPH--hemoprotein reductase] + formate + 4,4-dimethyl-5alpha-cholesta-8,14,24-trien-3beta-ol + H2O [generic compartment 1]. Genes: ERG11
- adenosine 3',5'-bisphosphate + 4'-phosphopantetheinyl-CoA disulfide + 2 H(+) <=> CoA-disulfide + H2O [generic compartment 1]. Genes: PCD1
- NADP(+) + sulfinamide-CoA <=> NADPH + H(+) + S-nitroso-CoA [generic compartment 1]. Genes: ADH6
- S-adenosyl-L-homocysteine + a 5'-end (N(2),N(7)-dimethyl 5'-triphosphoguanosine)-ribonucleoside in snRNA <=> S-adenosyl-L-methionine + a 5'-end (N(7)-methyl 5'-triphosphoguanosine)-ribonucleoside in snRNA [generic compartment 1]. Genes: TGS1
- S-adenosyl-L-homocysteine + a 5'-end (N(2),N(7)-dimethyl 5'-triphosphoguanosine)-ribonucleoside in snoRNA <=> S-adenosyl-L-methionine + a 5'-end (N(7)-methyl 5'-triphosphoguanosine)-ribonucleoside in snoRNA [generic compartment 1]. Genes: TGS1
- S-adenosyl-L-homocysteine + a 5'-end (N(2),N(2),N(7)-trimethyl 5'-triphosphoguanosine)-ribonucleoside in snRNA <=> S-adenosyl-L-methionine + a 5'-end (N(2),N(7)-dimethyl 5'-triphosphoguanosine)-ribonucleoside in snRNA [generic compartment 1]. Genes: TGS1
- S-adenosyl-L-homocysteine + a 5'-end (N(2),N(2),N(7)-trimethyl 5'-triphosphoguanosine)-ribonucleoside in snoRNA <=> S-adenosyl-L-methionine + a 5'-end (N(2),N(7)-dimethyl 5'-triphosphoguanosine)-ribonucleoside in snoRNA [generic compartment 1]. Genes: TGS1
- a 5'-end phospho-ribonucleoside in mRNA + diphosphate <=> a 5'-end triphospho-ribonucleoside in mRNA + H2O [generic compartment 1]. Genes: RAI1
- NADP(+) + (S)-3-chloro-1-phenyl-1-propanol <=> NADPH + 3-chloro-1-phenyl-1-propanone + H(+) [generic compartment 1]. Genes: GRE2
- [protein]-peptidylproline (omega=0) <=> [protein]-peptidylproline (omega=180) [generic compartment 1]. Genes: CWC27 or CPR7 or CPR8 or CPR2 or CPR3 or CPR5 or CPR1 or CPR4 or ESS1 or FPR2 or FPR3 or FPR4 or FPR1 or CPR6 or RRD1 or RRD2
